Peptidyl-diphthamide biosynthesis in Haloferax denitrificans ATCC 35960

Class: Protein modification. Proteins placed by automatic annotation (unreviewed entries).

Member: diphthine synthase (EC 2.1.1.98). Genes: dphB (C438_18215, M0IUK6)
  2-[(3S)-amino-3-carboxypropyl]-L-histidyl-[translation elongation factor 2] + 3 S-adenosyl-L-methionine = diphthine-[translation elongation factor 2] + 3 S-adenosyl-L-homocysteine + 3 H(+) [RHEA:36415]
Member: 2-(3-amino-3-carboxypropyl)histidine synthase (EC 2.5.1.108). Genes: C438_15954 (M0IYR9)
  L-histidyl-[translation elongation factor 2] + S-adenosyl-L-methionine = 2-[(3S)-amino-3-carboxypropyl]-L-histidyl-[translation elongation factor 2] + S-methyl-5'-thioadenosine + H(+) [RHEA:36783]
